Shoot gravitropism: development, growth, and architecture of shoot in response to gravity

Organism: Brassica juncea
Source: Plant Reactome R-BJU-9924422; GO: gravitropism (GO:0009630)

Inferred computationally, by protein orthology, from the curated rice pathway; names of forms and residue numbers follow that pathway's proteins.

Part of: Gravitropism under normal or artificial gravity environments
Contains the pathways:
- Gravity sensing and statolith sedimentation
- Strigolactone signaling
- Strigolactone-mediated axillary bud dormancy and suppression of tillering
- Shoot (tiller) formation and regulation of tiller angle

Participating genes (sub-pathways included) (99): BjuA01g01450S, BjuA01g08540S, BjuA01g12490S, BjuA01g26650S, BjuA01g27180S, BjuA01g34710S, BjuA01g39020S, BjuA01g41970S, BjuA02g00240S, BjuA02g13960S, BjuA02g14030S, BjuA02g19540S, BjuA02g31580S, BjuA02g36430S, BjuA03g04180S, BjuA03g04200S, BjuA03g16620S, BjuA03g16630S, BjuA03g17220S, BjuA03g21700S, BjuA03g36980S, BjuA03g38090S, BjuA03g46930S, BjuA04g06300S, BjuA04g26910S, BjuA05g02260S, BjuA05g04440S, BjuA05g22480S, BjuA05g38810S, BjuA06g10410S, BjuA06g29370S, BjuA06g31950S, BjuA07g01770S, BjuA07g14750S, BjuA07g21090S, BjuA07g24580S, BjuA07g34530S, BjuA08g12120S, BjuA08g24800S, BjuA09g08970S, BjuA09g12790S, BjuA09g16720S, BjuA09g50550S, BjuA09g60460S, BjuA09g62460S, BjuA10g12620S, BjuA10g18770S, BjuB01g10760S, BjuB01g16900S, BjuB01g47850S, BjuB01g49040S, BjuB01g49060S, BjuB02g02990S, BjuB02g30160S, BjuB02g30180S, BjuB02g36960S, BjuB02g63120S, BjuB02g63130S, BjuB02g63720S, BjuB02g74700S, BjuB03g11170S, BjuB03g14620S, BjuB03g14760S, BjuB03g35640S, BjuB03g37340S, BjuB03g38660S, BjuB03g39910S, BjuB03g47490S, BjuB04g25800S, BjuB04g34180S, BjuB04g43070S, BjuB04g50050S, BjuB04g53790S, BjuB05g01530S, BjuB05g24900S, BjuB05g32300S, BjuB05g46370S, BjuB05g46890S, BjuB05g48290S, BjuB05g57770S, BjuB06g02260S, BjuB06g05410S, BjuB06g12480S, BjuB06g15070S, BjuB06g16590S, BjuB06g22310S, BjuB06g43530S, BjuB06g52980S, BjuB06g55760S, BjuB06g56330S, BjuB07g40810S, BjuB07g50500S, BjuB07g50770S, BjuB08g03610S, BjuB08g35720S, BjuB08g40030S, BjuB08g50260S, BjuUnng07800S, BjuUnng13120S